Protein homeostasis > proteolysis > protease inhibitor activities
Durio zibethinus, MapMan bin assignment (PLAZA 5.0)

Identifier: 19.4.6
Parent bin: Protein homeostasis > proteolysis
Child terms with annotated genes: Protein homeostasis > proteolysis > protease inhibitor activities > Serpin protease inhibitor (1); Protein homeostasis > proteolysis > protease inhibitor activities > Kunitz protease inhibitor (13); Protein homeostasis > proteolysis > protease inhibitor activities > PR6 protease inhibitor (5); Protein homeostasis > proteolysis > protease inhibitor activities > Cystatin protease inhibitor (13)

Protein homeostasis > proteolysis > protease inhibitor activities > Serpin protease inhibitor (1):
Duzib093G1254

Protein homeostasis > proteolysis > protease inhibitor activities > Kunitz protease inhibitor (13):
- Duzib268G1756
- Duzib205G0258
- Duzib052G1135
- Duzib268G0986
- Duzib268G0452
- Duzib205G1520
- Duzib268G0985
- Duzib128G0529
- Duzib268G0791
- Duzib268G1310
- Duzib248G1428
- Duzib128G1043
- Duzib268G1738

Protein homeostasis > proteolysis > protease inhibitor activities > PR6 protease inhibitor (5):
Duzib106G0108, Duzib106G0736, Duzib106G1185, Duzib114G0002, Duzib114G0743

Protein homeostasis > proteolysis > protease inhibitor activities > Cystatin protease inhibitor (13):
Duzib168G0822 Duzib192G0996 Duzib160G0143 Duzib205G0308 Duzib151G1126 Duzib114G0410 Duzib128G1701 Duzib106G2054 Duzib212G0061 Duzib268G1831 Duzib170G0541 Duzib212G0695 Duzib150G0614
